# Cell wall organisation > hemicellulose > xylan > biosynthesis > glucuronosyltransferase activities > glucuronosyltransferase (GUX)

Organism: Cucumis sativus L.
Source: MapMan bin assignment (PLAZA 5.0)

Genes assigned to this bin (4):
- CsaV3_2G005230
- CsaV3_2G027830
- CsaV3_6G030950
- CsaV3_6G041760

Identifier: 21.2.2.1.2.1
Parent bin: Cell wall organisation > hemicellulose > xylan > biosynthesis > glucuronosyltransferase activities
